Organism: Herbidospora galbida. Proteins placed by automatic annotation (unreviewed entries).

Sub-pathway: 7,8-diaminononanoate from 8-amino-7-oxononanoate (SAM route)
Step 1 of 1: adenosylmethionine--8-amino-7-oxononanoate transaminase (EC 2.6.1.62). Genes: bioA (FDA94_23600, A0A4U3MDJ5)
  (8S)-8-amino-7-oxononanoate + S-adenosyl-L-methionine = S-adenosyl-4-methylsulfanyl-2-oxobutanoate + (7R,8S)-7,8-diammoniononanoate [RHEA:16861]

Sub-pathway: biotin from 7,8-diaminononanoate
Step 1 of 2: dethiobiotin synthase (EC 6.3.3.3). Genes: bioD (FDA94_12740, A0A4U3MI66)
  (7R,8S)-7,8-diammoniononanoate + CO2 + ATP = (4R,5S)-dethiobiotin + ADP + phosphate + 3 H(+) [RHEA:15805]
Step 2 of 2: biotin synthase (EC 2.8.1.6). Genes: bioB (FDA94_12730, A0A4U3MGH6)
  (4R,5S)-dethiobiotin + (sulfur carrier)-SH + 2 reduced [2Fe-2S]-[ferredoxin] + 2 S-adenosyl-L-methionine = (sulfur carrier)-H + biotin + 2 5'-deoxyadenosine + 2 L-methionine + 2 oxidized [2Fe-2S]-[ferredoxin] [RHEA:22060]

Pathway: biotin biosynthesis (cofactor biosynthesis) in Herbidospora galbida.
